MapMan bin: Lipid metabolism > glycerolipid biosynthesis > betaine lipid > betaine lipid synthase
Species: Prasinoderma coloniale
Database: MapMan bin assignment (PLAZA 5.0)
Identifier: 5.2.9.1
Parent bin: Lipid metabolism > glycerolipid biosynthesis > betaine lipid

Genes assigned to this bin (2):
- PRCOL_00000504
- PRCOL_00000599
